Organism: Natronorubrum sediminis. Proteins placed by automatic annotation (unreviewed entries).

Other members. Genes: SAMN04487967_0891 (A0A1H6FS83)

Pathway: dimethylallyl diphosphate biosynthesis (isoprenoid biosynthesis) in Natronorubrum sediminis.
